S-adenosyl-L-methionine biosynthesis in Marivita geojedonensis

Class: Amino-acid biosynthesis. Proteins placed by automatic annotation (unreviewed entries).

Sub-pathway: S-adenosyl-L-methionine from L-methionine
Step 1 of 1: methionine adenosyltransferase (EC 2.5.1.6). Genes: metK (MGEO_11665, A0A1X4NK36)
  L-methionine + ATP + H2O = S-adenosyl-L-methionine + phosphate + diphosphate [RHEA:21080]
